Acetoin degradation in Kocuria rhizophila DC2201

Class: Ketone degradation. Proteins placed by automatic annotation (unreviewed entries).

Other members. Genes: KRH_04810 (B2GH76)
